Organism: Glycine max
Source: MapMan bin assignment (PLAZA 5.0)

Genes assigned to this bin (2):
- LOC100800256 (probable tRNA (guanine(26)-N(2))-dimethyltransferase 2)
- LOC100777825 (probable tRNA (guanine(26)-N(2))-dimethyltransferase 1)

MapMan bin: RNA processing > RNA modification > tRNA methylation > tRNA guanosine-methyltransferase (TRM1)
Identifier: 16.5.7.6
Parent bin: RNA processing > RNA modification > tRNA methylation
